A KEGG organism pathway
Organism: Latilactobacillus graminis (Prokaryotes > Bacteria > Bacilli > Latilactobacillus)
Projected from a reference pathway through KEGG orthologs, so not all of it need apply to this organism.

## Genes
- secE (LG542_01505): preprotein translocase subunit SecE [K03073]
- secG (LG542_02875): preprotein translocase subunit SecG [K03075]
- secY (LG542_01140): preprotein translocase subunit SecY [K03076]
- yajC (LG542_07455): preprotein translocase subunit YajC [K03210]
- yidC (LG542_03020): membrane protein insertase YidC [K03217]
- yidC (LG542_08800): membrane protein insertase YidC [K03217]
- secA (LG542_06755): preprotein translocase subunit SecA [K03070; EC 7.4.2.8]
- ftsY (LG542_06105): signal recognition particle-docking protein FtsY [K03110]
- LG542_06040: signal recognition particle protein [K03106; EC 3.6.5.4]

This pathway is Bacterial secretion system - Latilactobacillus graminis.
KEGG pathway lgm03070
Class: Environmental Information Processing > Membrane transport

Gram-negative bacteria secrete a wide range of proteins whose functions include biogenesis of organelles, such as pilli and flagella, nutrient acquisition, virulence, and efflux of drugs and other toxins. Six distinct secretion systems have been shown to mediate protein export through the inner and outer membranes of Gram-negative bacteria. These pathways are highly conserved throughout the Gram-negative bacterial species. In Gram-positive bacteria, secreted proteins are commonly translocated across the single membrane by the Sec pathway or the two-arginine (Tat) pathway.
